Pathway: Cationic antimicrobial peptide (CAMP) resistance - Neorhizobium sp. SOG26
KEGG pathway neo01503
Organism: Neorhizobium sp. SOG26 (Prokaryotes > Bacteria > Alphaproteobacteria > Neorhizobium)
Derived from the reference map by orthology, which does not show that the pathway is active here.
Class: Human Diseases > Drug resistance: antimicrobial

Interactions and regulation (reference wiring, genes placed by orthology):
* Key: -> activation, -| inhibition, => induced expression, =| repressed expression, --- binding, -+- dissociation, ..> indirect effect, -/- lost interaction, ... state change.
* CYG48_08290 [acrA]/CYG48_10120 [acrA]/CYG48_14645 [acrA] --- CYG48_08285 [acrB]/CYG48_10125 [acrB]/CYG48_14650 [acrB]
* CYG48_06425 [lpxA] -> KDO2-lipid A

Genes:
* CYG48_04765: N-acetylmuramoyl-L-alanine amidase [K01448; EC 3.5.1.28]
* CYG48_03140: serine peptidase [K04771; EC 3.4.21.107]
* CYG48_07470: serine protease [K04771; EC 3.4.21.107]
* CYG48_08290: efflux transporter periplasmic adaptor subunit [K03585]
* CYG48_10120: efflux transporter periplasmic adaptor subunit [K03585]
* CYG48_14645: efflux RND transporter periplasmic adaptor subunit [K03585]
* CYG48_08285: multidrug transporter AcrB [K18138]
* CYG48_10125: ABC transporter permease [K18138]
* CYG48_14650: hydrophobe/amphiphile efflux-1 family RND transporter [K18138]
* CYG48_06425: acyl-[acyl-carrier-protein]--UDP-N-acetylglucosamine O-acyltransferase [K00677; EC 2.3.1.129]
